# Thermogutta terrifontis R1

Carbohydrate-active enzymes of this genome, by CAZy family (locus or protein name [GenBank protein]).
Taxonomy ID: 1331910
Lineage: cellular organisms; Bacteria; Pseudomonadati; PVC group; Planctomycetota; Planctomycetia; Pirellulales; Thermoguttaceae; Thermogutta
Glycoside Hydrolases (GH) in 86 proteins; GlycosylTransferases (GT) in 56 proteins; Polysaccharide Lyases (PL) in 8 proteins; Carbohydrate Esterases (CE) in 7 proteins; Carbohydrate-Binding Modules (CBM) in 17 proteins

GH2 (2): THTE_0208 [ASV72810.1]; THTE_3433 [ASV76035.1]
GH2+CBM32 (1): THTE_2820 [ASV75422.1]
GH5 (6): THTE_2126 [ASV74728.1]; THTE_0890 [ASV73492.1]; THTE_3372 [ASV75974.1]; THTE_1734 [ASV74336.1]; THTE_3688 [ASV76289.1]; THTE_3216 [ASV75818.1]
GH10 (1): THTE_3961 [ASV76562.1]
GH16 (1): THTE_3432 [ASV76034.1]
GH20 (1): THTE_1776 [ASV74378.1]
GH26 (1): THTE_2137 [ASV74739.1]
GH28 (2): THTE_1516 [ASV74118.1]; THTE_0436 [ASV73038.1]
GH29 (2): THTE_4199 [ASV76800.1]; THTE_0494 [ASV73096.1]
GH33 (3): THTE_2055 [ASV74657.1]; THTE_2789 [ASV75391.1]; THTE_1431 [ASV74033.1]
GH36 (1): THTE_1652 [ASV74254.1]
GH36+GH36 (1): THTE_1560 [ASV74162.1]
GH39 (2): THTE_0688 [ASV73290.1]; THTE_1884 [ASV74486.1]
GH50 (1): THTE_2856 [ASV75458.1]
GH51 (2): THTE_2189 [ASV74791.1]; THTE_1668 [ASV74270.1]
GH57 (1): THTE_3783 [ASV76384.1]
GH62 (1): THTE_3305 [ASV75907.1]
GH77 (1): THTE_2143 [ASV74745.1]
GH81 (1): THTE_3078 [ASV75680.1]
GH88 (1): THTE_2188 [ASV74790.1]
GH96 (1): THTE_3262 [ASV75864.1]
GH99 (1): THTE_1595 [ASV74197.1]
GH106 (4): THTE_1080 [ASV73682.1]; THTE_4390 [ASV76991.1]; THTE_0913 [ASV73515.1]; THTE_1430 [ASV74032.1]
GH116 (1): THTE_2430 [ASV75032.1]
GH116+CBM38+GH116 (1): THTE_0963 [ASV73565.1]
GH123 (3): THTE_1416 [ASV74018.1]; THTE_2697 [ASV75299.1]; THTE_2584 [ASV75186.1]
GH127 (1): THTE_1485 [ASV74087.1]
GH140 (1): THTE_3224 [ASV75826.1]
GH141 (3): THTE_4200 [ASV76801.1]; THTE_3575 [ASV76176.1]; THTE_0148 [ASV72750.1]
GH146 (1): THTE_2177 [ASV74779.1]
GH148 (2): THTE_3386 [ASV75988.1]; THTE_3333 [ASV75935.1]
GH163 (1): THTE_0842 [ASV73444.1]
GH172 (4): THTE_4099 [ASV76700.1]; THTE_0699 [ASV73301.1]; THTE_4165 [ASV76766.1]; THTE_3649 [ASV76250.1]
GH177 (12): THTE_0510 [ASV73112.1]; THTE_1992 [ASV74594.1]; THTE_2623 [ASV75225.1]; THTE_1329 [ASV73931.1]; THTE_2165 [ASV74767.1]; THTE_3598 [ASV76199.1]; THTE_0891 [ASV73493.1]; THTE_2128 [ASV74730.1]; THTE_3054 [ASV75656.1]; THTE_3831 [ASV76432.1]; THTE_0312 [ASV72914.1]; THTE_3102 [ASV75704.1]
GHnc (10): THTE_2104 [ASV74706.1]; THTE_4088 [ASV76689.1]; THTE_1819 [ASV74421.1]; THTE_3544 [ASV76145.1]; THTE_2388 [ASV74990.1]; THTE_1217 [ASV73819.1]; THTE_2108 [ASV74710.1]; THTE_4145 [ASV76746.1]; THTE_3520 [ASV76121.1]; THTE_3680 [ASV76281.1]
GT2 (16): THTE_2353 [ASV74955.1]; THTE_0783 [ASV73385.1]; THTE_1058 [ASV73660.1]; THTE_3879 [ASV76480.1]; THTE_2346 [ASV74948.1]; THTE_3640 [ASV76241.1]; THTE_2371 [ASV74973.1]; THTE_3890 [ASV76491.1]; THTE_3381 [ASV75983.1]; THTE_3888 [ASV76489.1]; THTE_2358 [ASV74960.1]; THTE_2366 [ASV74968.1]; THTE_2759 [ASV75361.1]; THTE_2350 [ASV74952.1]; THTE_4129 [ASV76730.1]; THTE_3911 [ASV76512.1]
GT4 (26): THTE_3894 [ASV76495.1]; THTE_1291 [ASV73893.1]; THTE_2047 [ASV74649.1]; THTE_2356 [ASV74958.1]; THTE_2368 [ASV74970.1]; THTE_3266 [ASV75868.1]; THTE_3255 [ASV75857.1]; THTE_2345 [ASV74947.1]; THTE_3878 [ASV76479.1]; THTE_3051 [ASV75653.1]; THTE_2365 [ASV74967.1]; THTE_2359 (fragment) [ASV74961.1]; THTE_2291 [ASV74893.1]; THTE_3889 [ASV76490.1]; THTE_1532 (fragment) [ASV74134.1]; THTE_0697 [ASV73299.1]; THTE_2168 [ASV74770.1]; THTE_2364 [ASV74966.1]; THTE_2039 [ASV74641.1]; THTE_4397 [ASV76998.1]; THTE_1290 [ASV73892.1]; THTE_2362 [ASV74964.1]; THTE_3895 [ASV76496.1]; THTE_3053 [ASV75655.1]; THTE_1838 [ASV74440.1]; THTE_2343 [ASV74945.1]
GT5 (1): THTE_3803 [ASV76404.1]
GT9 (2): THTE_3358 [ASV75960.1]; THTE_3641 [ASV76242.1]
GT19 (1): THTE_0482 (fragment) [ASV73084.1]
GT20 (1): THTE_2041 [ASV74643.1]
GT21 (1): THTE_3330 [ASV75932.1]
GT26 (1): THTE_2838 [ASV75440.1]
GT30 (1): THTE_1789 [ASV74391.1]
GT35 (1): THTE_0791 (fragment) [ASV73393.1]
GT41 (1): THTE_3448 [ASV76050.1]
GT121 (2): THTE_3880 [ASV76481.1]; THTE_0292 [ASV72894.1]
GTnc (2): THTE_3214 [ASV75816.1]; THTE_3885 [ASV76486.1]
PL10 (1): THTE_1993 [ASV74595.1]
PL11 (2): THTE_1488 [ASV74090.1]; THTE_3601 [ASV76202.1]
PL12 (1): THTE_2342 [ASV74944.1]
PL15 (1): THTE_1440 [ASV74042.1]
PL33 (1): THTE_0808 [ASV73410.1]
PL35 (1): THTE_2406 [ASV75008.1]
PL42 (1): THTE_3910 [ASV76511.1]
CE9 (1): THTE_4335 [ASV76936.1]
CE11 (1): THTE_1356 [ASV73958.1]
CE14 (2): THTE_3324 [ASV75926.1]; THTE_2077 [ASV74679.1]
CE15 (1): THTE_2148 [ASV74750.1]
CE19 (1): THTE_1126 [ASV73728.1]
CEnc (1): THTE_3430 [ASV76032.1]
CBM4+GH148 (1): THTE_1596 [ASV74198.1]
CBM32 (1): THTE_3067 [ASV75669.1]
CBM38+GH32 (1): THTE_0696 [ASV73298.1]
CBM47 (1): THTE_3436 [ASV76038.1]
CBM48+GH13 (2): THTE_1477 [ASV74079.1]; THTE_3153 [ASV75755.1]
CBM50 (3): THTE_1577 [ASV74179.1]; THTE_1211 [ASV73813.1]; THTE_3734 [ASV76335.1]
CBM51 (1): THTE_1180 [ASV73782.1]
CBM51+GH27 (1): THTE_2109 [ASV74711.1]
CBM57 (1): THTE_3116 [ASV75718.1]
CBM67+GH78 (1): THTE_2101 [ASV74703.1]
CBMnc+GH123 (1): THTE_2495 [ASV75097.1]
CBMnc+GH5 (1): multifunctional endo-β-1,3-1,4-glucanase (TtEnd5A; Tt_End5A; THTE_1171) [ASV73773.1]